Organism: Shimia aestuarii. Proteins placed by automatic annotation (unreviewed entries).

Member: enoyl-[acyl-carrier-protein] reductase (NADH) (EC 1.3.1.9). Genes: SAMN04488042_10170 (A0A1I4HEE8), SAMN04488042_105158 (A0A1I4PAX3)
  a 2,3-saturated acyl-[ACP] + NAD(+) = a (2E)-enoyl-[ACP] + NADH + H(+) [RHEA:10240]
Member: beta-ketoacyl-[acyl-carrier-protein] synthase III (EC 2.3.1.180). Genes: fabH (SAMN04488042_104116, A0A1I4NCP4)
  malonyl-[ACP] + acetyl-CoA + H(+) = 3-oxobutanoyl-[ACP] + CO2 + CoA [RHEA:12080]
Member: 3-hydroxyacyl-[acyl-carrier-protein] dehydratase (EC 4.2.1.59). Genes: SAMN04488042_10167 (A0A1I4HFF4)
  a (3R)-hydroxyacyl-[ACP] = a (2E)-enoyl-[ACP] + H2O [RHEA:13097]
Member: 3-oxoacyl-[acyl-carrier-protein] reductase (EC 1.1.1.100). Genes: SAMN04488042_105274 (A0A1I4PJX8)
  a (3R)-hydroxyacyl-[ACP] + NADP(+) = a 3-oxoacyl-[ACP] + NADPH + H(+) [RHEA:17397]
Member: beta-ketoacyl-[acyl-carrier-protein] synthase I (EC 2.3.1.41); beta-ketoacyl-[acyl-carrier-protein] synthase II (EC 2.3.1.179). Genes: SAMN04488042_105271 (A0A1I4PIW6)
  a fatty acyl-[ACP] + malonyl-[ACP] + H(+) = a 3-oxoacyl-[ACP] + holo-[ACP] + CO2 [RHEA:22836]
  (9Z)-hexadecenoyl-[ACP] + malonyl-[ACP] + H(+) = 3-oxo-(11Z)-octadecenoyl-[ACP] + holo-[ACP] + CO2 [RHEA:55040]
Other members. Genes: acpP (SAMN04488042_105273, A0A1I4PJ75), SAMN04488042_107144 (A0A1I4QVI5)

Pathway: fatty acid biosynthesis (lipid metabolism) in Shimia aestuarii.
